Organism: Oryza punctata. Proteins placed by automatic annotation (unreviewed entries).

Member: alpha-1,3-mannosyl-glycoprotein 2-beta-N-acetylglucosaminyltransferase (EC 2.4.1.101). Genes: OPUNC02G35680 (A0A0E0K7D5), OPUNC11G00010 (A0A0E0MBB3), OPUNC12G00010 (A0A0E0MIH2)
  N(4)-(alpha-D-Man-(1->3)-[alpha-D-Man-(1->3)-[alpha-D-Man-(1->6)]-alpha-D-Man-(1->6)]-beta-D-Man-(1->4)-beta-D-GlcNAc-(1->4)-beta-D-GlcNAc)-L-asparaginyl-[protein] (N-glucan mannose isomer 5A1,2) + UDP-N-acetyl-alpha-D-glucosamine = N(4)-{beta-D-GlcNAc-(1->2)-alpha-D-Man-(1->3)-[alpha-D-Man-(1->3)-[alpha-D-Man-(1->6)]-alpha-D-Man-(1->6)]-beta-D-Man-(1->4)-beta-D-GlcNAc-(1->4)-beta-D-GlcNAc}-L-asparaginyl-[protein] + UDP + H(+) [RHEA:11456]
Member: alpha-1,6-mannosyl-glycoprotein 2-beta-N-acetylglucosaminyltransferase (EC 2.4.1.143). Genes: OPUNC02G33210 (A0A0E0K6C4)
  an N(4)-{beta-D-GlcNAc-(1->2)-alpha-D-Man-(1->3)-[alpha-D-Man-(1->6)]-beta-D-Man-(1->4)-beta-D-GlcNAc-(1->4)-beta-D-GlcNAc}-L-asparaginyl-[protein] + UDP-N-acetyl-alpha-D-glucosamine = N(4)-{beta-D-GlcNAc-(1->2)-alpha-D-Man-(1->3)-[beta-D-GlcNAc-(1->2)-alpha-D-Man-(1->6)]-beta-D-Man-(1->4)-beta-D-GlcNAc-(1->4)-beta-D-GlcNAc}-L-asparaginyl-[protein] + UDP + H(+) [RHEA:12941]
Member: UDP-N-acetylglucosamine--dolichyl-phosphate N-acetylglucosaminephosphotransferase (EC 2.7.8.15). Genes: OPUNC07G23660 (A0A0E0LPC7)
  a di-trans,poly-cis-dolichyl phosphate + UDP-N-acetyl-alpha-D-glucosamine = an N-acetyl-alpha-D-glucosaminyl-diphospho-di-trans,poly-cis-dolichol + UMP [RHEA:13289]
Member: dolichyl-phosphate beta-D-mannosyltransferase (EC 2.4.1.83). Genes: OPUNC03G36450 (A0A0E0KKW9)
  a di-trans,poly-cis-dolichyl phosphate + GDP-alpha-D-mannose = a di-trans,poly-cis-dolichyl beta-D-mannosyl phosphate + GDP [RHEA:21184]
Member: dolichyl-diphosphooligosaccharide--protein glycotransferase (EC 2.4.99.18). Genes: OPUNC04G26980 (A0A0E0KWR1), OPUNC05G20580 (A0A0E0L4R3)
  a di-trans,poly-cis-dolichyl diphosphooligosaccharide + L-asparaginyl-[protein] = N(4)-(oligosaccharide-(1->4)-N-acetyl-beta-D-glucosaminyl-(1->4)-N-acetyl-beta-D-glucosaminyl)-L-asparaginyl-[protein] + a di-trans,poly-cis-dolichyl diphosphate + H(+) [RHEA:22980]
Member: GDP-Man:Man2GlcNAc2-PP-dolichol alpha-1,6-mannosyltransferase (EC 2.4.1.257); GDP-Man:Man1GlcNAc2-PP-dolichol alpha-1,3-mannosyltransferase (EC 2.4.1.132). Genes: OPUNC04G20920 (A0A0E0KUI0)
  an alpha-D-Man-(1->3)-beta-D-Man-(1->4)-beta-D-GlcNAc-(1->4)-alpha-D-GlcNAc-diphospho-di-trans,poly-cis-dolichol + GDP-alpha-D-mannose = an alpha-D-Man-(1->3)-[alpha-D-Man-(1->6)]-beta-D-Man-(1->4)-beta-D-GlcNAc-(1->4)-alpha-D-GlcNAc-diphospho-di-trans,poly-cis-dolichol + GDP + H(+) [RHEA:29519]
  a beta-D-Man-(1->4)-beta-D-GlcNAc-(1->4)-alpha-D-GlcNAc-diphospho-di-trans,poly-cis-dolichol + GDP-alpha-D-mannose = an alpha-D-Man-(1->3)-beta-D-Man-(1->4)-beta-D-GlcNAc-(1->4)-alpha-D-GlcNAc-diphospho-di-trans,poly-cis-dolichol + GDP + H(+) [RHEA:29515]
Member: GDP-Man:Man3GlcNAc2-PP-dolichol alpha-1,2-mannosyltransferase (EC 2.4.1.131). Genes: OPUNC12G15560 (A0A0E0MP25)
  an alpha-D-Man-(1->3)-[alpha-D-Man-(1->6)]-beta-D-Man-(1->4)-beta-D-GlcNAc-(1->4)-alpha-D-GlcNAc-diphospho-di-trans,poly-cis-dolichol + 2 GDP-alpha-D-mannose = an alpha-D-Man-(1->2)-alpha-D-Man-(1->2)-alpha-D-Man-(1->3)-[alpha-D-Man-(1->6)]-beta-D-Man-(1->4)-beta-D-GlcNAc-(1->4)-alpha-D-GlcNAc-diphospho-di-trans,poly-cis-dolichol + 2 GDP + 2 H(+) [RHEA:29523]
Member: ditrans,polycis-polyprenyl diphosphate synthase [(2E,6E)-farnesyl diphosphate specific] (EC 2.5.1.87). Genes: OPUNC03G06800 (A0A0E0KA20)
  n isopentenyl diphosphate + (2E,6E)-farnesyl diphosphate = a di-trans,poly-cis-polyprenyl diphosphate + n diphosphate [RHEA:53008]
Member: polyprenal reductase (EC 1.3.1.94). Genes: OPUNC04G20170 (A0A0E0KU82)
  a di-trans,poly-cis-dolichal + NADP(+) = a di-trans,poly-cis-polyprenal + NADPH + H(+) [RHEA:80727]
Other members. Genes: OPUNC01G13490 (A0A0E0JHX1), OPUNC01G37870 (A0A0E0JRQ9), OPUNC01G40150 (A0A0E0JSK7), OPUNC01G40510 (A0A0E0JSQ3), OPUNC02G04060 (A0A0E0JVW8), OPUNC02G06590 (A0A0E0JWV4), OPUNC02G19100 (A0A0E0K1D1), OPUNC02G19510 (A0A0E0K1I2), OPUNC02G24580 (A0A0E0K399), OPUNC02G26100 (A0A0E0K3S4), OPUNC02G32360 (A0A0E0K618), OPUNC03G15560 (A0A0E0KD96), OPUNC03G22180 (A0A0E0KFS1), OPUNC03G27680 (A0A0E0KHP7), OPUNC03G34930 (A0A0E0KKC9), OPUNC03G34950 (A0A0E0KKD3), OPUNC04G08050 (A0A0E0KPM9), OPUNC04G09010 (A0A0E0KPZ8), OPUNC04G11050 (A0A0E0KQT7), OPUNC04G28540 (A0A0E0KXC8), OPUNC05G05900 (A0A0E0KZJ1), OPUNC05G09100 (A0A0E0L0P6), OPUNC05G15210 (A0A0E0L2U2), OPUNC05G22570 (A0A0E0L5F3), OPUNC06G03570 (A0A0E0L836), OPUNC06G04790 (A0A0E0L8I2), OPUNC06G05680 (A0A0E0L8V3), OPUNC06G07970 (A0A0E0L9M2), OPUNC06G22500 (A0A0E0LEP7), OPUNC07G03950 (A0A0E0LHH0), OPUNC07G05940 (A0A0E0LI57), OPUNC07G05960 (A0A0E0LI61), OPUNC07G06700 (A0A0E0LIE6), OPUNC08G01160 (A0A0E0LQN6), OPUNC08G01930 (A0A0E0LQX8), OPUNC08G12130 (A0A0E0LUJ2), OPUNC08G15720 (A0A0E0LVV1), OPUNC08G21540 (A0A0E0LXY8), OPUNC09G09750 (A0A0E0M1J8), OPUNC09G09760 (A0A0E0M1J9), OPUNC09G09770 (A0A0E0M1K0), OPUNC09G09780 (A0A0E0M1K1), OPUNC09G10880 (A0A0E0M1X5), OPUNC09G14600 (A0A0E0M3A5), OPUNC11G09920 (A0A0E0MEY6), OPUNC12G04350 (A0A0E0MK64), OPUNC12G16930 (A0A0E0MPK1)

Pathway: protein glycosylation (protein modification) in Oryza punctata.
